A KEGG organism pathway
Organism: Pseudomonas chlororaphis PA23 (Prokaryotes > Bacteria > other Gammaproteobacteria > Pseudomonas)
Derived from the reference map by orthology, which does not show that the pathway is active here.

Reaction sequence 1 (genes listed for only part of it):
(1) UDP-N-acetyl-alpha-D-glucosamine => UDP-3-O-(3-hydroxytetradecanoyl)-N-acetylglucosamine. (3R)-3-Hydroxytetradecanoyl-[acyl-carrier protein] + UDP-N-acetyl-alpha-D-glucosamine <=> Acyl-carrier protein + UDP-3-O-(3-hydroxytetradecanoyl)-N-acetylglucosamine (R04567, EC 2.3.1.129). Catalysed by UDP-N-acetylglucosamine acyltransferase: EY04_05275.
(2) UDP-3-O-(3-hydroxytetradecanoyl)-N-acetylglucosamine => UDP-3-O-(3-hydroxytetradecanoyl)-D-glucosamine. UDP-3-O-(3-hydroxytetradecanoyl)-N-acetylglucosamine + H2O <=> UDP-3-O-(3-hydroxytetradecanoyl)-D-glucosamine + Acetate (R04587, EC 3.5.1.108). Catalysed by UDP-3-O-[3-hydroxymyristoyl] N-acetylglucosamine deacetylase: EY04_25625.
(3) UDP-3-O-(3-hydroxytetradecanoyl)-D-glucosamine => UDP-2,3-bis(3-hydroxytetradecanoyl)glucosamine. UDP-3-O-(3-hydroxytetradecanoyl)-D-glucosamine + (3R)-3-Hydroxytetradecanoyl-[acyl-carrier protein] <=> UDP-2,3-bis(3-hydroxytetradecanoyl)glucosamine + Acyl-carrier protein (R04550, EC 2.3.1.191). Catalysed by UDP-3-O-[3-hydroxymyristoyl] glucosamine N-acyltransferase: EY04_05265.
(4) UDP-2,3-bis(3-hydroxytetradecanoyl)glucosamine => Lipid X. UDP-2,3-bis(3-hydroxytetradecanoyl)glucosamine + H2O <=> UMP + Lipid X (R04549, EC 3.6.1.54). Catalysed by UDP-2,3-diacylglucosamine hydrolase: EY04_19650.
(5) UDP-2,3-bis(3-hydroxytetradecanoyl)glucosamine + Lipid X => Lipid A disaccharide. UDP-2,3-bis(3-hydroxytetradecanoyl)glucosamine + Lipid X <=> UDP + Lipid A disaccharide (R04606, EC 2.4.1.182). Catalysed by lipid-A-disaccharide synthase: EY04_05280.
(6) Lipid A disaccharide => 2,3,2'3'-Tetrakis(3-hydroxytetradecanoyl)-D-glucosaminyl-1,6-beta-D-glucosamine 1,4'-bisphosphate. ATP + Lipid A disaccharide <=> ADP + 2,3,2'3'-Tetrakis(3-hydroxytetradecanoyl)-D-glucosaminyl-1,6-beta-D-glucosamine 1,4'-bisphosphate (R04657, EC 2.7.1.130). Catalysed by tetraacyldisaccharide 4'-kinase: EY04_08485.
(7) 2,3,2'3'-Tetrakis(3-hydroxytetradecanoyl)-D-glucosaminyl-1,6-beta-D-glucosamine 1,4'-bisphosphate => 3-Deoxy-D-manno-octulosonyl-lipid IV(A). 2,3,2'3'-Tetrakis(3-hydroxytetradecanoyl)-D-glucosaminyl-1,6-beta-D-glucosamine 1,4'-bisphosphate + CMP-3-deoxy-D-manno-octulosonate <=> 3-Deoxy-D-manno-octulosonyl-lipid IV(A) + CMP (R04658, EC 2.4.99.12). Catalysed by 3-deoxy-D-manno-octulosonic-acid transferase: EY04_02000.
(8) 3-Deoxy-D-manno-octulosonyl-lipid IV(A) => KDO2-lipid IVA. 3-Deoxy-D-manno-octulosonyl-lipid IV(A) + CMP-3-deoxy-D-manno-octulosonate <=> KDO2-lipid IVA + CMP (R05074, EC 2.4.99.13). Catalysed by 3-deoxy-D-manno-octulosonic-acid transferase: EY04_02000.
(9) KDO2-lipid IVA => Lauroyl-KDO2-lipid IV(A). Dodecanoyl-[acyl-carrier protein] + KDO2-lipid IVA <=> Lauroyl-KDO2-lipid IV(A) + Acyl-carrier protein (R05146, EC 2.3.1.241). Catalysed by Kdo2-lipid IVA lauroyltransferase/acyltransferase: EY04_22195, EY04_29410.
(10) Lauroyl-KDO2-lipid IV(A) => KDO2-lipid A. Reaction R05075. No gene is listed for this step.

Further reactions:
1-Dephospho-KDO2-lipid A => 1-PEtN-KDO2-lipid A. Phosphatidylethanolamine + 1-Dephospho-KDO2-lipid A <=> Diacylglycerol + 1-PEtN-KDO2-lipid A (R12202, EC 2.7.8.43). Catalysed by lipid A ethanolaminephosphotransferase: EY04_06915, EY04_19100.
Undecaprenyl phosphate alpha-L-Ara4N + 2,3,2'3'-Tetrakis(3-hydroxytetradecanoyl)-D-glucosaminyl-1,6-beta-D-glucosamine 1,4'-bisphosphate => Lipid IIA. Undecaprenyl phosphate alpha-L-Ara4N + 2,3,2'3'-Tetrakis(3-hydroxytetradecanoyl)-D-glucosaminyl-1,6-beta-D-glucosamine 1,4'-bisphosphate <=> Lipid IIA + di-trans,poly-cis-Undecaprenyl phosphate (R09773, EC 2.4.2.43). Catalysed by 4-amino-4-deoxy-L-arabinose transferase: EY04_14430.
Lipid IVB => Deacyl-lipid IVB. Lipid IVB + H2O <=> Deacyl-lipid IVB + (R)-3-Hydroxymyristic acid (R12198, EC 3.1.1.-). Catalysed by lipid A 3-O-deacylase: EY04_26080.
Undecaprenyl phosphate alpha-L-Ara4N + Lipid IVB => Lipid IIB. Undecaprenyl phosphate alpha-L-Ara4N + Lipid IVB <=> Lipid IIB + di-trans,poly-cis-Undecaprenyl phosphate (R12207, EC 2.4.2.43). Catalysed by 4-amino-4-deoxy-L-arabinose transferase: EY04_14430.
2,3,2'3'-Tetrakis(3-hydroxytetradecanoyl)-D-glucosaminyl-1,6-beta-D-glucosamine 1,4'-bisphosphate => Deacyl-lipid IVA. 2,3,2'3'-Tetrakis(3-hydroxytetradecanoyl)-D-glucosaminyl-1,6-beta-D-glucosamine 1,4'-bisphosphate + H2O <=> Deacyl-lipid IVA + (R)-3-Hydroxymyristic acid (R12199, EC 3.1.1.-). Catalysed by lipid A 3-O-deacylase: EY04_26080.
Undecaprenyl phosphate alpha-L-Ara4N + KDO2-lipid A => alpha-Kdo-(2->4)-alpha-Kdo-(2->6)-[4-P-L-Ara4N]-lipid A. KDO2-lipid A + Undecaprenyl phosphate alpha-L-Ara4N <=> alpha-Kdo-(2->4)-alpha-Kdo-(2->6)-[4-P-L-Ara4N]-lipid A + di-trans,poly-cis-Undecaprenyl phosphate (R09781, EC 2.4.2.43). Catalysed by 4-amino-4-deoxy-L-arabinose transferase: EY04_14430.
KDO2-lipid A => KDO2-lipid A 1-(2-aminoethyl diphosphate). Phosphatidylethanolamine + KDO2-lipid A <=> Diacylglycerol + KDO2-lipid A 1-(2-aminoethyl diphosphate) (R11555, EC 2.7.8.43). Catalysed by lipid A ethanolaminephosphotransferase: EY04_06915, EY04_19100.
KDO2-lipid A 1-(2-aminoethyl diphosphate) => KDO2-lipid A 1,4'-bis(2-aminoethyl diphosphate). Phosphatidylethanolamine + KDO2-lipid A 1-(2-aminoethyl diphosphate) <=> Diacylglycerol + KDO2-lipid A 1,4'-bis(2-aminoethyl diphosphate) (R11557, EC 2.7.8.43). Catalysed by lipid A ethanolaminephosphotransferase: EY04_06915, EY04_19100.
KDO2-lipid A => (S)-2-Hydroxymyristate-modified lipid A. KDO2-lipid A + 2-Oxoglutarate + Oxygen <=> (S)-2-Hydroxymyristate-modified lipid A + Succinate + CO2 (R12210, EC 1.14.11.-). Catalysed by beta-hydroxylase: EY04_07050, EY04_14065.
Octadecanoyl-[acyl-carrier protein] + H. pylori KDO2-lipid IVA <=> Stearoyl-KDO2-lipid IVA + Acyl-carrier protein (R12193, EC 2.3.1.-). Catalysed by Kdo2-lipid IVA lauroyltransferase/acyltransferase: EY04_22195, EY04_29410.
3-Deoxy-D-manno-octulosonyl-lipid IV(A) + CMP-3-deoxy-D-manno-octulosonate <=> Di[3-deoxy-D-manno-octulosonyl]-lipid IV(A) + CMP (R06285, EC 2.4.99.13). Catalysed by 3-deoxy-D-manno-octulosonic-acid transferase: EY04_02000.

Other genes on the map:
EY04_01880: ADP-heptose--LPS heptosyltransferase [K02841; EC 2.4.99.23]
EY04_01875: ADP-heptose--LPS heptosyltransferase [K02843; EC 2.4.99.24]
EY04_01890: heptose kinase [K02848; EC 2.7.1.235]
EY04_13845: hypothetical protein [K19353; EC 2.7.8.-]
EY04_01885: glucosyltransferase I RfaG [K02844; EC 2.4.1.-]

This pathway is Lipopolysaccharide biosynthesis - Pseudomonas chlororaphis PA23.
KEGG pathway pch00540
Class: Metabolism > Glycan biosynthesis and metabolism

Lipopolysaccharide (LPS) is the major component of the outer membrane of Gram-negative bacteria consisting of three domains: a hydrophobic anchor called lipid A, a non-repeating core oligosaccharide (OS) and a repetitive glycan polymer called O-antigen or O-polysaccharide (O-PS). The enzymes for the biosynthesis of lipid A are well conserved among Gram-negative bacterial species. The core OS connecting lipid A with O-antigen is divided into inner and outer parts. Five core types, K-12 and R1-R4, are identified in Escherichia coli, with the common inner part composed of Kdo (ketodeoxyoctulosonic acid) and Hep (heptose) residues and the outer part made of various sugar residues. O-antigen is the most variable part used for serotyping of pathogenic Escherichia coli, where about 170 types are known. All three domains are involved in toxicity, pathogenicity, antimicrobial resistance and other activities.
